MapMan bin: DNA damage response > photoreactivation
Species: Eragrostis curvula
Database: MapMan bin assignment (PLAZA 5.0)
Identifier: 14.9
Parent bin: DNA damage response
Child terms with annotated genes: DNA damage response > photoreactivation > 6-4-type photolyase (UVR3) (1); DNA damage response > photoreactivation > class II photolyase (PHR1) (2)

DNA damage response > photoreactivation > 6-4-type photolyase (UVR3) (1):
EJB05_24753

DNA damage response > photoreactivation > class II photolyase (PHR1) (2):
EJB05_22873 EJB05_22901
